Lipoprotein biosynthesis (diacylglyceryl transfer) in Marinobacter maroccanus

Class: Protein modification. Proteins placed by automatic annotation (unreviewed entries).

Member: phosphatidylglycerol--prolipoprotein diacylglyceryl transferase (EC 2.5.1.145). Genes: lgt (KEHDKFFH_18450, A0A2S5Z5T6)
  L-cysteinyl-[prolipoprotein] + a 1,2-diacyl-sn-glycero-3-phospho-(1'-sn-glycerol) = an S-1,2-diacyl-sn-glyceryl-L-cysteinyl-[prolipoprotein] + sn-glycerol 1-phosphate + H(+) [RHEA:56712]
